Butanoate metabolism - Corynebacterium efficiens
KEGG pathway cef00650
Organism: Corynebacterium efficiens (Prokaryotes > Bacteria > Actinomycetota > Corynebacterium)
Projected from a reference pathway through KEGG orthologs, so not all of it need apply to this organism.
Class: Metabolism > Carbohydrate metabolism

## Reactions
- Acetyl-CoA <=> Acetoacetyl-CoA. 2 Acetyl-CoA <=> CoA + Acetoacetyl-CoA (R00238, EC 2.3.1.9). Catalysed by acetyl-CoA C-acetyltransferase: CE0731, CE1270, CE2295.
- Acetoacetate <=> (R)-3-Hydroxybutanoate. (R)-3-Hydroxybutanoate + NAD+ <=> Acetoacetate + NADH + H+ (R01361, EC 1.1.1.30). Catalysed by 3-hydroxybutyrate dehydrogenase: CE2393.
- Succinate semialdehyde => Succinate. Succinate semialdehyde + NAD+ + H2O <=> Succinate + NADH + H+ (R00713, EC 1.2.1.16). Catalysed by succinate-semialdehyde dehydrogenase / glutarate-semialdehyde dehydrogenase: CE0603, CE1587.
- Succinate semialdehyde => Succinate. Succinate semialdehyde + NADP+ + H2O <=> Succinate + NADPH + H+ (R00714, EC 1.2.1.16, 1.2.1.79). Catalysed by succinate-semialdehyde dehydrogenase / glutarate-semialdehyde dehydrogenase: CE0603, CE1587.
- Acetoacetate <=> Acetoacetyl-CoA. Succinyl-CoA + Acetoacetate <=> Succinate + Acetoacetyl-CoA (R00410, EC 2.8.3.5). Catalysed by 3-oxoacid CoA-transferase: CE0326; 3-oxoacid CoA-transferase subunit A: CE1268, CE2293; 3-oxoacid CoA-transferase subunit B: CE1269, CE2292.
- Succinate <=> Fumarate. Quinone + Succinate <=> Hydroquinone + Fumarate (R02164, EC 1.3.5.1). Catalysed by succinate dehydrogenase flavoprotein subunit: CE0387; succinate dehydrogenase iron-sulfur subunit: CE0388; succinate dehydrogenase cytochrome b subunit: CE0386.
- Pyruvate => (S)-2-Acetolactate. (S)-2-Acetolactate + CO2 <=> 2 Pyruvate (R00226, EC 2.2.1.6). Catalysed by acetolactate synthase I/II/III large subunit: CE1365; acetolactate synthase I/III small subunit: CE1366.
- Crotonoyl-CoA <=> (S)-3-Hydroxybutanoyl-CoA. (S)-3-Hydroxybutanoyl-CoA <=> Crotonoyl-CoA + H2O (R03026, EC 4.2.1.150). Catalysed by short-chain-enoyl-CoA hydratase: CE0322, CE0674, CE2776.
- (S)-3-Hydroxybutanoyl-CoA <=> Acetoacetyl-CoA. (S)-3-Hydroxybutanoyl-CoA + NAD+ <=> Acetoacetyl-CoA + NADH + H+ (R01975, EC 1.1.1.35). Catalysed by 3-hydroxyacyl-CoA dehydrogenase: CE0722.
- (S)-3-Hydroxybutanoyl-CoA <=> Acetoacetyl-CoA. (S)-3-Hydroxybutanoyl-CoA + NADP+ <=> Acetoacetyl-CoA + NADPH + H+ (R01976, EC 1.1.1.157). Catalysed by 3-hydroxybutyryl-CoA dehydrogenase: CE0323, CE0675, CE2775.
- Succinyl-CoA <=> Succinate. Succinyl-CoA + Acetate <=> Acetyl-CoA + Succinate (R10343, EC 2.8.3.18). Catalysed by succinyl-CoA:acetate CoA-transferase: CE0520, CE2460.
